One subsystem of AGORA2 Lactobacillus algidus CMTALT10, a genome-scale metabolic model of Lactobacillus algidus CMTALT10, version 2.01: 15 reactions and 15 genes.
Reactions are grouped by the subsystem they have in other AGORA2 strains.

- Acetaldehyde + CoA + NAD+ <-> Acetyl-CoA + H+ + NADH in the cytoplasm. acetaldehyde dehydrogenase (acetylating) (EC 1.2.1.10), no gene assigned. MetaNetX MNXR353.
- Acetyl-CoA + Carboxybiotin-carboxyl-carrier protein -> Holocarboxylase (biotin covalent bound to Lys residue of apoC) + Malonyl-CoA in the cytoplasm. Acetyl-CoA:carbon-dioxide ligase (ADP-forming) (EC 6.4.1.2), encoded by LALCM10_RS05970 and LALCM10_RS05975. MetaNetX MNXR48676.
- Acetyl-CoA + phosphate <-> Acetyl phosphate + CoA in the cytoplasm. phosphotransacetylase (EC 2.3.1.8), encoded by LALCM10_RS03125. MetaNetX MNXR4502.
- Acetate + ATP <-> Acetyl phosphate + ADP in the cytoplasm. acetate kinase (EC 2.7.2.1), encoded by LALCM10_RS07730. MetaNetX MNXR390.
- D-Glyceraldehyde + H+ + NADH <-> Glycerol + NAD+ in the cytoplasm. alcohol dehydrogenase (glycerol) (EC 1.1.1.1), encoded by LALCM10_RS06585. MetaNetX MNXR68334.
- butanol + NAD+ <-> Butanal + H+ + NADH in the cytoplasm. alcohol dehydrogenase (butanol) (EC 1.1.1.-), encoded by LALCM10_RS04865 and unknown gene. MetaNetX MNXR15352.
- glycerone + Phosphoenolpyruvate -> Dihydroxyacetone phosphate + Pyruvate in the cytoplasm. Dihydroxyacetone phosphotransferase (EC 2.7.1.121), encoded by LALCM10_RS04880 or LALCM10_RS04880 or LALCM10_RS04885 or LALCM10_RS04890. MetaNetX MNXR1539.
- D-lactate + NAD+ <-> H+ + NADH + Pyruvate in the cytoplasm. D-Lactate Dehydrogenase (EC 1.1.1.28), encoded by LALCM10_RS01910 or LALCM10_RS01915 or LALCM10_RS05095. Rhea 16372; KEGG R00704; MetaNetX MNXR101037.
- CoA + Pyruvate -> Acetyl-CoA + Formate in the cytoplasm. pyruvate formate lyase (EC 2.3.1.54), no gene assigned. MetaNetX MNXR4175.
- H+ + O2 + phosphate + Pyruvate -> Acetyl phosphate + CO2 + Hydrogen peroxide in the cytoplasm. pyruvate oxidase (EC 1.2.3.3), encoded by LALCM10_RS06535 or LALCM10_RS00430. MetaNetX MNXR4372.
- 2 Ferricytochrome c + D-lactate -> 2 Ferrocytochrome C + 2 H+ + Pyruvate in the cytoplasm. D-Lactate dehydrogenase irreversible (EC 1.1.2.4, 1.1.2.5), encoded by LALCM10_RS01910 or LALCM10_RS01915 or LALCM10_RS05095. MetaNetX MNXR68632.
- D-lactate + Ubiquinone-8 -> Pyruvate + Ubiquinol-8 in the cytoplasm. D-lactate dehydrogenase (EC 1.1.2.4), encoded by LALCM10_RS05095 or LALCM10_RS01915 or LALCM10_RS01910. MetaNetX MNXR69308.
- 2 Ferricytochrome c + L-lactate -> 2 Ferrocytochrome C + 2 H+ + Pyruvate in the cytoplasm. L-Lactate dehydrogenase, irreversible, encoded by LALCM10_RS07045.
- L-lactate + Ubiquinone-8 -> Pyruvate + Ubiquinol-8 in the cytoplasm. L-Lactate dehydrogenase (ubiquinone) (EC 1.1.2.3), encoded by LALCM10_RS07045. MetaNetX MNXR55668.
- L-lactate + Menaquinone 8 -> Menaquinol 8 + Pyruvate in the cytoplasm. L-Lactate dehydrogenase (menaquinone) (EC 1.1.2.3), encoded by LALCM10_RS07045. MetaNetX MNXR69304.

Genes: LALCM10_RS05970, LALCM10_RS05975, LALCM10_RS07730, LALCM10_RS06585, LALCM10_RS04865, LALCM10_RS04880, LALCM10_RS04885, LALCM10_RS04890, LALCM10_RS01910, LALCM10_RS01915, LALCM10_RS05095, LALCM10_RS07045, LALCM10_RS03125, LALCM10_RS06535, LALCM10_RS00430

Subsystem: Pyruvate metabolism